One subsystem of EMBL GEMs Aneurinibacillus migulanus DSM 2895, a genome-scale metabolic model of Aneurinibacillus migulanus DSM 2895: 11 reactions and 18 genes.
The model file names no subsystems; reactions are grouped by the subsystem or pathway that their identifiers have in BiGG, VMH, KEGG or MetaCyc, so a group may be only a fragment of its pathway.

1. Dimethyl sulfoxide reductase (Demethylmenaquinol 8)
   2-Demethylmenaquinol 8 [cytosol] + Dimethyl sulfoxide [extracellular space] => 2-Demethylmenaquinone 8 [cytosol] + Dimethyl sulfide [extracellular space] + H2O [extracellular space]

2. Glucose dehydrogenase (ubiquinone-8 as acceptor) (periplasm)
   Ubiquinone-8 [cytosol] + D-Glucose [periplasm] + H2O [periplasm] => Ubiquinol-8 [cytosol] + D-Gluconate [periplasm] + H+ [periplasm]
   Genes: WP_043068873.1 or AF333_RS01100 [WP_080787970_1]

3. L-Lactate dehydrogenase (ubiquinone), EC 1.1.2.3
   L-Lactate + Ubiquinone-8 => Pyruvate + Ubiquinol-8  (cytosol)
   Genes: AF333_RS00400 [WP_043063882_1] and AF333_RS00395 [WP_043063883_1] and AF333_RS04100 [WP_043068545_1]

4. L-Lactate dehydrogenase (menaquinone), EC 1.1.2.3
   L-Lactate + Menaquinone 8 => Menaquinol 8 + Pyruvate  (cytosol)
   Genes: AF333_RS00400 [WP_043063882_1] and AF333_RS00395 [WP_043063883_1] and AF333_RS04100 [WP_043068545_1]

5. NADH dehydrogenase (menaquinone-8 & 0 protons)
   H+ + Menaquinone 8 + NADH => Menaquinol 8 + NAD+  (cytosol)
   Genes: AF333_RS26635 [WP_043065339_1]

6. NADH dehydrogenase (ubiquinone-8 )
   H+ + NADH + Ubiquinone-8 => NAD+ + Ubiquinol-8  (cytosol)
   Genes: AF333_RS22635 [WP_043069079_1]

7. NADPH Quinone Reductase (Ubiquinone-8)
   H+ + NADPH + Ubiquinone-8 => NADP+ + Ubiquinol-8  (cytosol)
   Genes: AF333_RS12285 [WP_043068871_1]

8. NADPH Quinone Reductase (Menaquinone-8)
   H+ + Menaquinone 8 + NADPH => Menaquinol 8 + NADP+  (cytosol)
   Genes: AF333_RS26635 [WP_043065339_1]

9. Nitrate reductase (Ubiquinol-8)
   2 H+ [cytosol] + Nitrate [cytosol] + Ubiquinol-8 [cytosol] => H2O [cytosol] + Nitrite [cytosol] + Ubiquinone-8 [cytosol] + 2 H+ [extracellular space]

10. QRr
   H+ + NADPH + Ubiquinone => NADP+ + Ubiquinol  (cytosol)
   Genes: AF333_RS03790 [WP_043068497_1]

11. Thioredoxin reductase (NADPH), EC 1.8.1.9
   H+ + NADPH + Oxidized thioredoxin => NADP+ + Reduced thioredoxin  (cytosol)
   Genes: AF333_RS05150 [WP_043064964_1] or AF333_RS20715 [WP_043065424_1] or AF333_RS01675 [WP_043066443_1] or AF333_RS08285 [WP_043066704_1] or AF333_RS22965 [WP_043067792_1] or AF333_RS24045 [WP_043067972_1] or trxB [WP_043068434_1] or AF333_RS22470 [WP_043069096_1] or AF333_RS25685 [WP_074714777_1]

Subsystem: Oxidative Phosphorylation